Glutathione metabolism - Photobacterium profundum
KEGG pathway ppr00480
Organism: Photobacterium profundum (Prokaryotes > Bacteria > other Gammaproteobacteria > Photobacterium)
The steps and any description are KEGG's general ones. This genome's genes are matched to them by orthology.
Class: Metabolism > Metabolism of other amino acids

[Glutathione biosynthesis, glutamate => glutathione (module M00118, complete in this genome)]
1. L-Glutamate => gamma-L-Glutamyl-L-cysteine. ATP + L-Glutamate + L-Cysteine <=> ADP + Orthophosphate + gamma-L-Glutamyl-L-cysteine (R00894, EC 6.3.2.2). Catalysed by glutamate---cysteine ligase: S2902 (PBPRA3047).
2. gamma-L-Glutamyl-L-cysteine => Glutathione. ATP + gamma-L-Glutamyl-L-cysteine + Glycine <=> ADP + Orthophosphate + Glutathione (R00497, EC 6.3.2.3). Catalysed by glutathione synthase: PBPRA3138, VVA0031 (PBPRB1479).

[Further reactions]
5-Oxoproline => L-Glutamate. ATP + 5-Oxoproline + 2 H2O <=> ADP + Orthophosphate + L-Glutamate (R00251, EC 3.5.2.9). Catalysed by 5-oxoprolinase (ATP-hydrolysing) subunit A: PBPRA1281.
NADPH + Glutathione disulfide => NADP+ + Glutathione. 2 Glutathione + NADP+ <=> Glutathione disulfide + NADPH + H+ (R00115, EC 1.8.1.7). Catalysed by glutathione reductase (NADPH): PM1235 (PBPRA3546).
Glutathione => Glutathione disulfide. Hydrogen peroxide + 2 Glutathione <=> Glutathione disulfide + 2 H2O (R00274, EC 1.11.1.9). Catalysed by glutathione peroxidase: CPE0911 (PBPRB1182).
Glutathione => Cys-Gly + L-Glutamate. Glutathione + H2O <=> Cys-Gly + L-Glutamate (R00494, EC 3.4.19.13). Catalysed by gamma-glutamyltranspeptidase / glutathione hydrolase: RSC2921 (PBPRA3512).
Cys-Gly => Glycine + L-Cysteine. Cys-Gly + H2O <=> L-Cysteine + Glycine (R00899, EC 3.4.11.1, 3.4.11.2, 3.4.11.23, 3.4.13.-). Catalysed by leucyl aminopeptidase: SF4229 (PBPRA0484); aminopeptidase N: STM1057 (PBPRA1764); dipeptidase D: SF0285 (PBPRA0833); PepB aminopeptidase: SF2570 (PBPRA0757), PEPB (PBPRA0758).
Glutathione + L-Amino acid => (5-L-Glutamyl)-L-amino acid + Cys-Gly. Glutathione + L-Amino acid <=> Cys-Gly + (5-L-Glutamyl)-L-amino acid (R01262, EC 2.3.2.2). Catalysed by gamma-glutamyltranspeptidase / glutathione hydrolase: RSC2921.
RX + Glutathione => R-S-Glutathione. RX + Glutathione <=> Halide + R-S-Glutathione (R03522, EC 2.5.1.18). Catalysed by glutathione S-transferase: PRO0786 (PBPRA1656), CC2085 (PBPRA2597), PBPRB0252, CC2088 (PBPRB0682), SMC03882 (PBPRB1103), PMM0630 (PBPRB1270).
R-S-Glutathione => R-S-Cysteinylglycine + L-Glutamate. R-S-Glutathione + H2O <=> R-S-Cysteinylglycine + L-Glutamate (R03916, EC 2.3.2.2). Catalysed by gamma-glutamyltranspeptidase / glutathione hydrolase: RSC2921.
R-S-Cysteinylglycine => S-Substituted L-cysteine + Glycine. R-S-Cysteinylglycine + H2O <=> S-Substituted L-cysteine + Glycine (R04951, EC 3.4.11.1, 3.4.11.2, 3.4.11.23, 3.4.13.-). Catalysed by leucyl aminopeptidase: SF4229; aminopeptidase N: STM1057; dipeptidase D: SF0285; PepB aminopeptidase: SF2570, PEPB.
Glutathione => Glutathione disulfide. 2 Glutathione + ROOH <=> Glutathione disulfide + H2O + ROH (R12578, EC 1.11.1.27). Catalysed by glutathione-dependent peroxiredoxin: NMB0946 (PBPRA0272).
NADP+ => NADPH. Isocitrate + NADP+ <=> 2-Oxoglutarate + CO2 + NADPH + H+ (R00267, EC 1.1.1.42). Catalysed by isocitrate dehydrogenase: T1682 (PBPRA1149).
NADP+ => NADPH. 6-Phospho-D-gluconate + NADP+ <=> D-Ribulose 5-phosphate + CO2 + NADPH + H+ (R01528, EC 1.1.1.44). Catalysed by 6-phosphogluconate dehydrogenase: GND (PBPRA1444).
NADP+ => NADPH. beta-D-Glucose 6-phosphate + NADP+ <=> D-Glucono-1,5-lactone 6-phosphate + NADPH + H+ (R02736, EC 1.1.1.363, 1.1.1.49). Catalysed by glucose-6-phosphate 1-dehydrogenase: HD0838 (PBPRA1442).

[Other genes on the map]
[EC:3.4.13.-]

[Modules complete in this genome]
Glutathione biosynthesis, glutamate => glutathione (M00118)
